One subsystem of EMBL GEMs Agrococcus baldri IAM 15147, a genome-scale metabolic model of Agrococcus baldri IAM 15147: 26 reactions and 28 genes.
The model file names no subsystems; reactions are grouped by the subsystem or pathway that their identifiers have in BiGG, VMH, KEGG or MetaCyc, so a group may be only a fragment of its pathway.

reaction | equation | compartment | EC | gene rule | PMID
Acetylornithine deacetylase | N2-Acetyl-L-ornithine + H2O => Acetate + Ornithine | cytosol | 3.5.1.16 | WP_092917804.1 | -
Ornithine carbamoyltransferase | Carbamoyl phosphate + Ornithine <=> L-Citrulline + H+ + Phosphate | cytosol | 2.1.3.3 | WP_092914791.1 | -
Argininosuccinate synthase | L-Aspartate + ATP + L-Citrulline => AMP + N(omega)-(L-Arginino)succinate + H+ + Diphosphate | cytosol | 6.3.4.5 | WP_092916683.1 | -
Argininosuccinate lyase | N(omega)-(L-Arginino)succinate <=> L-Arginine + Fumarate | cytosol | 4.3.2.1 | WP_092914789.1 or WP_092916683.1 | -
Arginine decarboxylase | L-Arginine + H+ => Agmatine + CO2 | cytosol | 4.1.1.19 | - | -
Agmatinase | Agmatine + H2O => Putrescine + Urea | cytosol | 3.5.3.11 | WP_092916823.1 or WP_092917599.1 | -
Putrescine Transaminase | 2-Oxoglutarate + Putrescine => 4-Aminobutanal + L-Glutamate | cytosol | 2.6.1.82 | - | -
Aminobutyraldehyde dehydrogenase | 4-Aminobutanal + H2O + NAD+ => 4-Aminobutanoate + 2 H+ + NADH | cytosol | 1.2.1.3 | WP_092914906.1 or WP_092918295.1 or WP_092919076.1 | -
4-aminobutyrate transaminase | 4-Aminobutanoate + 2-Oxoglutarate => L-Glutamate + Succinic semialdehyde | cytosol | 2.6.1.19 | WP_092915110.1 or WP_092917674.1 or WP_092919035.1 | -
N-acetylglutamate synthase | Acetyl-CoA + L-Glutamate => N-Acetyl-L-glutamate + CoA + H+ | cytosol | 2.3.1.1 | WP_092914795.1 or WP_092915966.1 | -
Acetylglutamate kinase | N-Acetyl-L-glutamate + ATP => N-Acetyl-L-glutamyl 5-phosphate + ADP | cytosol | 2.7.2.8 | WP_092914793.1 | -
N-acetyl-g-glutamyl-phosphate reductase | N-Acetyl-L-glutamate 5-semialdehyde + NADP+ + Phosphate <=> N-Acetyl-L-glutamyl 5-phosphate + H+ + NADPH | cytosol | 1.2.1.38 | WP_092914797.1 | -
Glutamate 5-kinase | ATP + L-Glutamate => ADP + L-Glutamate 5-phosphate | cytosol | 2.7.2.11 | WP_092919172.1 | -
Glutamate-5-semialdehyde dehydrogenase | L-Glutamate 5-phosphate + H+ + NADPH => L-Glutamate 5-semialdehyde + NADP+ + Phosphate | cytosol | 1.2.1.41 | WP_092919174.1 | -
L-glutamate 5-semialdehyde dehydratase (spontaneous) | L-Glutamate 5-semialdehyde => 1-Pyrroline-5-carboxylate + H+ + H2O | cytosol | - | none (spontaneous) | -
1-pyrroline-5-carboxylate dehydrogenase | 1-Pyrroline-5-carboxylate + 2 H2O + NAD+ => L-Glutamate + H+ + NADH | cytosol | 1.5.1.12 | WP_092917830.1 | -
Pyrroline-5-carboxylate reductase | 1-Pyrroline-5-carboxylate + 2 H+ + NADPH => NADP+ + L-Proline | cytosol | 1.5.1.2 | WP_092916521.1 | -
Proline dehydrogenase | FAD + L-Proline => 1-Pyrroline-5-carboxylate + FADH2 + H+ | cytosol | 1.5.99.8 | WP_092917830.1 | -
Glutamate 5 semialdehyde dehydrogenase | L-Glutamate 5-phosphate + H+ + NADH => L-Glutamate 5-semialdehyde + NAD+ + Phosphate | cytosol | 1.2.1.41 | WP_092919174.1 | -
Gamma-hydroxybutyrate dehydrogenase (NADH) | H+ + NADH + Succinic semialdehyde <=> Gamma-hydroxybutyrate + NAD+ | cytosol | 1.1.1.61 | WP_092917484.1 | -
Succinate-semialdehyde dehydrogenase (NAD) | H2O + NAD+ + Succinic semialdehyde => 2 H+ + NADH + Succinate | cytosol | 1.2.1.24 | WP_092916074.1 or WP_092918076.1 or WP_092918295.1 or WP_092919893.1 | -
Succinate-semialdehyde dehydrogenase (NADP) | H2O + NADP+ + Succinic semialdehyde => 2 H+ + NADPH + Succinate | cytosol | 1.2.1.79 | WP_092916074.1 or WP_092918295.1 or WP_092919893.1 | -
Ornithine cyclodeaminase | Ornithine => Ammonium + L-Proline | cytosol | 4.3.1.12 | WP_092917670.1 | -
Ornithine transaminase | 2-Oxoglutarate + Ornithine => L-Glutamate + L-Glutamate 5-semialdehyde | cytosol | 2.6.1.13 | WP_092917346.1 | -
Carbamoyl-phosphate synthase (glutamine-hydrolysing) | 2 ATP + L-Glutamine + H2O + Bicarbonate => 2 ADP + Carbamoyl phosphate + L-Glutamate + 2 H+ + Phosphate | cytosol | 6.3.5.5 | WP_092919561.1 or WP_092919563.1 | -
N-acetylornithine deacetylase | N-Acetyl-L-glutamate 5-semialdehyde + H2O => Acetate + L-Glutamate 5-semialdehyde | cytosol | - | WP_092917804.1 | -

Genes: WP_092915110.1, WP_092917674.1, WP_092919035.1, WP_092914906.1, WP_092918295.1, WP_092919076.1, WP_092914793.1, WP_092914795.1, WP_092915966.1, WP_092917804.1, WP_092916823.1, WP_092917599.1, WP_092914797.1, WP_092914789.1, WP_092916683.1, WP_092919561.1, WP_092919563.1, WP_092919174.1, WP_092917484.1, WP_092919172.1, WP_092914791.1, WP_092917670.1, WP_092917346.1, WP_092917830.1, WP_092916521.1, WP_092916074.1, WP_092918076.1, WP_092919893.1

Subsystem: Arginine and proline metabolism